Tetrahydrofolate biosynthesis in Glaciimonas soli

Class: Cofactor biosynthesis. Proteins placed by automatic annotation (unreviewed entries).

Sub-pathway: 7,8-dihydrofolate from 2-amino-4-hydroxy-6-hydroxymethyl-7,8-dihydropteridine diphosphate and 4-aminobenzoate
Step 1 of 2: dihydropteroate synthase (EC 2.5.1.15). Genes: folP (GEV47_03275, A0A843YSP5)
  (7,8-dihydropterin-6-yl)methyl diphosphate + 4-aminobenzoate = 7,8-dihydropteroate + diphosphate [RHEA:19949]
Step 2 of 2: tetrahydrofolate synthase (EC 6.3.2.17); dihydrofolate synthase (EC 6.3.2.12). Genes: folC (GEV47_01585, A0A843YPJ3)
  (6S)-5,6,7,8-tetrahydrofolyl-(gamma-L-Glu)(n) + L-glutamate + ATP = (6S)-5,6,7,8-tetrahydrofolyl-(gamma-L-Glu)(n+1) + ADP + phosphate + H(+) [RHEA:10580]
  7,8-dihydropteroate + L-glutamate + ATP = 7,8-dihydrofolate + ADP + phosphate + H(+) [RHEA:23584]
  (6R)-5,10-methylenetetrahydrofolyl-(gamma-L-Glu)(n) + L-glutamate + ATP = (6R)-5,10-methylenetetrahydrofolyl-(gamma-L-Glu)(n+1) + ADP + phosphate + H(+) [RHEA:51912]
  10-formyltetrahydrofolyl-(gamma-L-Glu)(n) + L-glutamate + ATP = 10-formyltetrahydrofolyl-(gamma-L-Glu)(n+1) + ADP + phosphate + H(+) [RHEA:51904]

Sub-pathway: 5,6,7,8-tetrahydrofolate from 7,8-dihydrofolate
Step 1 of 1: dihydrofolate reductase (EC 1.5.1.3). Genes: GEV47_13915 (A0A843YWU5)
  (6S)-5,6,7,8-tetrahydrofolate + NADP(+) = 7,8-dihydrofolate + NADPH + H(+) [RHEA:15009]

Not placed at a step:
Other members. Genes: folK (GEV47_15870, A0A843YWU9)
